One subsystem of AGORA2 Clostridium cellobioparum DSM 1351, a genome-scale metabolic model of Clostridium cellobioparum DSM 1351, version 2.01: 25 reactions and 21 genes.

1. (R)-2,3-Dihydroxy-3-methylpentanoate:NADP+ oxidoreductase, EC 1.1.1.86
   (R)-2,3-Dihydroxy-3-methylpentanoate + NADP+ ⇌ (R)-3-Hydroxy-3-methyl-2-oxopentanoate + H+ + NADPH  (cytosol)
   Genes: g.240320.CDS.3552 or g.240320.CDS.3552
   MetaNetX MNXR83171

2. (S)-2-Aceto-2-hydroxybutanoate isomerase, EC 1.1.1.86, 5.4.99.3
   (S)-2-Aceto-2-hydroxybutanoate ⇌ (R)-3-Hydroxy-3-methyl-2-oxopentanoate  (cytosol)
   Genes: g.240320.CDS.3552 or g.240320.CDS.3552
   MetaNetX MNXR76597

3. dihydroxy-acid dehydratase (2,3-dihydroxy-3-methylbutanoate), EC 4.2.1.9
   (R)-2,3-Dihydroxy-3-methylbutanoate → 3-methyl-2-oxobutanoate + H2O  (cytosol)
   Genes: g.240320.CDS.3936 or g.240320.CDS.3704 or g.240320.CDS.2784
   MetaNetX MNXR68691

4. 3-methyl-2-oxobutanoate synthase, EC 2.3.3.13, 4.1.3.12
   3-Carboxy-3-hydroxy-4-methylpentanoate + CoA + H+ ⇌ 3-methyl-2-oxobutanoate + Acetyl-CoA + H2O  (cytosol)
   Genes: g.240320.CDS.3526 or g.240320.CDS.3920 or g.240320.CDS.4322
   MetaNetX MNXR3135

5. Valine Transaminase, EC 2.6.1.42, 2.6.1.6
   2-Oxoglutarate + L-valine ⇌ 3-methyl-2-oxobutanoate + L-glutamate  (cytosol)
   Genes: g.240320.CDS.1353
   KEGG R01214; MetaNetX MNXR96230

6. Isoleucine Transaminase, EC 2.6.1.42
   2-Oxoglutarate + L-isoleucine ⇌ 3-methyl-2-oxopentanoate + L-glutamate  (cytosol)
   Genes: g.240320.CDS.1353
   Rhea 24804; KEGG R02199; MetaNetX MNXR96228

7. 2-oxoisovalerate dehydrogenase (acylating; 3-methyl-2-oxopentanoate), EC 1.2.1.25
   3-methyl-2-oxopentanoate + CoA + NAD+ → 2-methylbutanoyl-CoA(4-) + CO2 + NADH  (cytosol)
   MetaNetX MNXR79602

8. Leucine Transaminase, EC 2.6.1.42, 2.6.1.6, 2.6.1.67
   2-Oxoglutarate + L-leucine ⇌ 4-methyl-2-oxopentanoate + L-glutamate  (cytosol)
   Genes: g.240320.CDS.1353
   Rhea 18324; KEGG R01090; MetaNetX MNXR96229

9. 2-oxoisovalerate dehydrogenase (acylating; 4-methyl-2-oxopentaoate), EC 1.2.1.25
   4-methyl-2-oxopentanoate + CoA + NAD+ ⇌ CO2 + Isovaleryl-CoA + NADH  (cytosol)
   MetaNetX MNXR3955

10. Dihydroxy-acid dehydratase (2,3-dihydroxy-3-methylpentanoate), EC 4.2.1.9
   (R)-2,3-Dihydroxy-3-methylpentanoate → 3-methyl-2-oxopentanoate + H2O  (cytosol)
   Genes: g.240320.CDS.3704 or g.240320.CDS.3936 or g.240320.CDS.2784
   MetaNetX MNXR79704

11. 3-isopropylmalate dehydrogenase (EC 1.1.1.85)
   3-Carboxy-2-hydroxy-4-methylpentanoate + NAD+ ⇌ 3-Carboxy-4-methyl-2-oxopentanoate + H+ + NADH  (cytosol)
   Genes: g.240320.CDS.1575 or g.240320.CDS.1575
   MetaNetX MNXR3132

12. 2-Oxo-4-methyl-3-carboxypentanoate decarboxylation, EC 1.1.1.85
   3-Carboxy-4-methyl-2-oxopentanoate + H+ → 4-methyl-2-oxopentanoate + CO2  (cytosol)
   Genes: g.240320.CDS.1575
   MetaNetX MNXR3962

13. 3-isopropylmalate dehydratase, EC 4.2.1.33
   3-Carboxy-2-hydroxy-4-methylpentanoate ⇌ 2-Isopropylmaleate + H2O  (cytosol)
   Genes: g.240320.CDS.1172 or g.240320.CDS.1849 or (g.240320.CDS.1172 and g.240320.CDS.1849)
   MetaNetX MNXR3134

14. 2-isopropylmalate hydratase, EC 4.2.1.33
   2-Isopropylmaleate + H2O ⇌ 3-Carboxy-3-hydroxy-4-methylpentanoate  (cytosol)
   Genes: g.240320.CDS.1172 or g.240320.CDS.1849 or (g.240320.CDS.1849 and g.240320.CDS.1172)
   MetaNetX MNXR3133

15. ketol-acid reductoisomerase (2,3-dihydroxy-3-methylbutanoate), EC 1.1.1.86
   (R)-2,3-Dihydroxy-3-methylbutanoate + NADP+ ⇌ (S)-2-Acetolactate + H+ + NADPH  (cytosol)
   Genes: g.240320.CDS.3552 or g.240320.CDS.3552
   MetaNetX MNXR69294

16. 2-Acetolactate pyruvate-lyase (carboxylating), EC 2.2.1.6
   (S)-2-Acetolactate + Thiamine diphosphate ⇌ Hydroxy ethyl Thiamin diphosphate + Pyruvate  (cytosol)
   Genes: (g.240320.CDS.3006 or g.240320.CDS.2619) and g.240320.CDS.3749
   MetaNetX MNXR70454

17. (S)-2-Aceto-2-hydroxybutanoate pyruvate-lyase (carboxylating), EC 2.2.1.6
   2-Oxobutanoate + Hydroxy ethyl Thiamin diphosphate ⇌ (S)-2-Aceto-2-hydroxybutanoate + Thiamine diphosphate  (cytosol)
   Genes: (g.240320.CDS.2619 or g.240320.CDS.3006) and g.240320.CDS.3749
   MetaNetX MNXR79679

18. pyruvatethiamin diphosphate acetaldehydetransferase, EC 2.2.1.6
   H+ + Pyruvate + Thiamine diphosphate → CO2 + Hydroxy ethyl Thiamin diphosphate  (cytosol)
   Genes: g.240320.CDS.100 or ((g.240320.CDS.2619 or g.240320.CDS.3006) and g.240320.CDS.3749) or (g.240320.CDS.3754 and g.240320.CDS.3031) or g.240320.CDS.100
   MetaNetX MNXR73600

19. Lipoamide synthase, EC 1.2.4.1
   S-Acetyldihydrolipoamide + Thiamine diphosphate → Hydroxy ethyl Thiamin diphosphate + lipoamide  (cytosol)
   Genes: g.240320.CDS.3754 and g.240320.CDS.3031
   MetaNetX MNXR79609

20. (S)-2-Acetolactate isomerase, EC 5.4.99.3, 1.1.1.86
   (S)-2-Acetolactate ⇌ 2-Oxo-3-hydroxyisovalerate  (cytosol)
   Genes: g.240320.CDS.3552
   MetaNetX MNXR74397

21. ketol-acid reductoisomerase (2,3-dihydroxy-3-methylbutanoate), EC 1.1.1.86
   (R)-2,3-Dihydroxy-3-methylbutanoate + NADP+ ⇌ 2-Oxo-3-hydroxyisovalerate + H+ + NADPH  (cytosol)
   Genes: g.240320.CDS.3552 or g.240320.CDS.3552
   MetaNetX MNXR74267

22. 2-Methylacetyl-CoA thiolase, EC 2.3.1.16
   2-methylacetoacetyl-CoA(4-) + CoA → Acetyl-CoA + Propanoyl-CoA  (cytosol)
   Genes: g.240320.CDS.602
   MetaNetX MNXR342

23. Methylcrotonyl-CoA carboxylase, EC 6.4.1.4
   3-methylbut-2-enoyl-CoA(4-) + ATP + Bicarbonate ⇌ trans-3-methylglutaconyl-CoA(5-) + ADP + H+ + phosphate  (cytosol)
   Genes: g.240320.CDS.3691
   MetaNetX MNXR3438

24. methylmalonate-semialdehyde dehydrogenase, EC 1.2.1.27
   2-methyl-3-oxopropanoate + CoA + NAD+ → CO2 + NADH + Propanoyl-CoA  (cytosol)
   Genes: g.240320.CDS.4971 or g.240320.CDS.4839
   MetaNetX MNXR3609

25. methylmalonate-semialdehyde dehydrogenase (malonic semialdehyde), EC 1.2.1.27
   CoA + 3-oxopropanoate + NAD+ → Acetyl-CoA + CO2 + NADH  (cytosol)
   Genes: g.240320.CDS.4971 or g.240320.CDS.4839
   MetaNetX MNXR3607

Subsystem: Valine, leucine, and isoleucine metabolism